FMN biosynthesis in Tsuneonella suprasediminis

Class: Cofactor biosynthesis. Proteins placed by automatic annotation (unreviewed entries).

Sub-pathway: FMN from riboflavin (ATP route)
Step 1 of 1: riboflavin kinase (EC 2.7.1.26); FAD synthase (EC 2.7.7.2). Genes: D6858_04640 (A0A419R3T9)
  riboflavin + ATP = FMN + ADP + H(+) [RHEA:14357]
  FMN + ATP + H(+) = FAD + diphosphate [RHEA:17237]
